L-phenylalanine biosynthesis in Mycobacterium helveticum

Class: Amino-acid biosynthesis. Proteins placed by automatic annotation (unreviewed entries).

Sub-pathway: phenylpyruvate from prephenate
Step 1 of 1: prephenate dehydratase (EC 4.2.1.51). Genes: pheA (FPZ47_26930, A0A557WVL8)
  prephenate + H(+) = 3-phenylpyruvate + CO2 + H2O [RHEA:21648]
